L-alanine degradation via transaminase pathway in Orchesella cincta

Class: Amino-acid degradation. Proteins placed by automatic annotation (unreviewed entries).

Sub-pathway: pyruvate from L-alanine
Step 1 of 1: alanine transaminase (EC 2.6.1.2). Genes: Ocin01_13348 (A0A1D2MK27), Ocin01_04294 (A0A1D2NAV9)
  L-alanine + 2-oxoglutarate = pyruvate + L-glutamate [RHEA:19453]
